One subsystem of EMBL GEMs Bartonella vinsonii subsp berkhoffii str Winnie, a genome-scale metabolic model of Bartonella vinsonii subsp berkhoffii str Winnie: 24 reactions and 22 genes.
The model file names no subsystems; reactions are grouped by the subsystem or pathway that their identifiers have in BiGG, VMH, KEGG or MetaCyc, so a group may be only a fragment of its pathway.

- L-Aspartate + GTP + IMP => N6-(1,2-Dicarboxyethyl)-AMP + GDP + 2 H+ + Phosphate in the cytosol. Adenylosuccinate synthase (EC 6.3.4.4), encoded by WP_015398801.1.
- N6-(1,2-Dicarboxyethyl)-AMP <=> AMP + Fumarate in the cytosol. Adenylsuccinate lyase (EC 4.3.2.2), encoded by WP_015399130.1.
- (S)-2-[5-Amino-1-(5-phospho-D-ribosyl)imidazole-4-carboxamido]succinate <=> 5-Amino-1-(5-Phospho-D-ribosyl)imidazole-4-carboxamide + Fumarate in the cytosol. Adenylosuccinate lyase (EC 4.3.2.2), encoded by WP_015399130.1.
- 10-Formyltetrahydrofolate + 5-Amino-1-(5-Phospho-D-ribosyl)imidazole-4-carboxamide <=> 5-Formamido-1-(5-phospho-D-ribosyl)imidazole-4-carboxamide + 5,6,7,8-Tetrahydrofolate in the cytosol. Phosphoribosylaminoimidazolecarboxamide formyltransferase (EC 2.1.2.3), encoded by WP_015399415.1.
- H2O + IMP <=> 5-Formamido-1-(5-phospho-D-ribosyl)imidazole-4-carboxamide in the cytosol. IMP cyclohydrolase (EC 3.5.4.10), encoded by WP_015399415.1.
- 10-Formyltetrahydrofolate + N1-(5-Phospho-D-ribosyl)glycinamide <=> N2-Formyl-N1-(5-phospho-D-ribosyl)glycinamide + H+ + 5,6,7,8-Tetrahydrofolate in the cytosol. Phosphoribosylglycinamide formyltransferase (EC 2.1.2.2), encoded by WP_015399126.1.
- ATP + N2-Formyl-N1-(5-phospho-D-ribosyl)glycinamide + L-Glutamine + H2O => ADP + 2-(Formamido)-N1-(5-phospho-D-ribosyl)acetamidine + L-Glutamate + H+ + Phosphate in the cytosol. Phosphoribosylformylglycinamidine synthase (EC 6.3.5.3), encoded by WP_015399132.1 or WP_015399133.1.
- ATP + 2-(Formamido)-N1-(5-phospho-D-ribosyl)acetamidine => ADP + 5-amino-1-(5-phospho-D-ribosyl)imidazole + 2 H+ + Phosphate in the cytosol. Phosphoribosylaminoimidazole synthase (EC 6.3.3.1), encoded by WP_015399125.1.
- 5-amino-1-(5-phospho-D-ribosyl)imidazole + ATP + Bicarbonate => 5-phosphoribosyl-5-carboxyaminoimidazole + ADP + H+ + Phosphate in the cytosol. Phosphoribosylaminoimidazole carboxylase (EC 6.3.4.18), encoded by WP_015399360.1.
- 5-amino-1-(5-phospho-D-ribosyl)imidazole-4-carboxylate <=> 5-phosphoribosyl-5-carboxyaminoimidazole in the cytosol. Phosphoribosylaminoimidazole carboxylase (mutase rxn) (EC 5.4.99.18), encoded by WP_010705650.1.
- L-Aspartate + Carbamoyl phosphate => N-Carbamoyl-L-aspartate + H+ + Phosphate in the cytosol. Aspartate carbamoyltransferase (EC 2.1.3.2), encoded by WP_010705320.1.
- (S)-Dihydroorotate + H2O <=> N-Carbamoyl-L-aspartate + H+ in the cytosol. Dihydroorotase (EC 3.5.2.3), encoded by WP_010705007.1 or WP_010705321.1.
- ATP + L-Glutamine + H2O + UTP => ADP + CTP + L-Glutamate + 2 H+ + Phosphate in the cytosol. CTP synthase (glutamine) (EC 6.3.4.2), encoded by WP_015398927.1.
- (S)-Dihydroorotate + Ubiquinone-8 => Orotate + Ubiquinol-8 in the cytosol. Dihydoorotic acid dehydrogenase (quinone8), encoded by WP_015398806.1.
- Orotidine 5'-phosphate + Diphosphate <=> Orotate + 5-Phospho-alpha-D-ribose 1-diphosphate in the cytosol. Orotate phosphoribosyltransferase (EC 2.4.2.10), encoded by WP_010704996.1.
- L-Glutamine + H2O + 5-Phospho-alpha-D-ribose 1-diphosphate => L-Glutamate + Diphosphate + 5-Phospho-beta-D-ribosylamine in the cytosol. Glutamine phosphoribosyldiphosphate amidotransferase (EC 2.4.2.14), encoded by WP_035000611.1.
- ATP + Glycine + 5-Phospho-beta-D-ribosylamine <=> ADP + N1-(5-Phospho-D-ribosyl)glycinamide + H+ + Phosphate in the cytosol. Phosphoribosylglycinamide synthase (EC 6.3.4.13), encoded by WP_015398832.1 or WP_015399125.1.
- (S)-Dihydroorotate + Menaquinone 8 => Menaquinol 8 + Orotate in the cytosol. Dihydroorotic acid (menaquinone-8), encoded by WP_015398806.1.
- (S)-Dihydroorotate + O2 => Hydrogen peroxide + Orotate in the cytosol. Dihydoorotic acid dehydrogenase  irreversible (EC 1.3.99.11), encoded by WP_015398806.1.
- H2O + IMP + NAD+ => H+ + NADH + Xanthosine 5'-phosphate in the cytosol. IMP dehydrogenase (EC 1.1.1.205), encoded by WP_015398736.1.
- ATP + Ammonium + Xanthosine 5'-phosphate => AMP + GMP + 2 H+ + Diphosphate in the cytosol. GMP synthase (EC 6.3.5.2), encoded by WP_010704660.1 or WP_010705891.1.
- ATP + L-Glutamine + H2O + Xanthosine 5'-phosphate => AMP + L-Glutamate + GMP + 2 H+ + Diphosphate in the cytosol. GMP synthase (EC 6.3.5.2), encoded by WP_010704660.1 or WP_010705891.1.
- H+ + Orotidine 5'-phosphate => CO2 + UMP in the cytosol. Orotidine-5'-phosphate decarboxylase (EC 4.1.1.23), encoded by WP_010705622.1.
- 5-amino-1-(5-phospho-D-ribosyl)imidazole-4-carboxylate + L-Aspartate + ATP => (S)-2-[5-Amino-1-(5-phospho-D-ribosyl)imidazole-4-carboxamido]succinate + ADP + H+ + Phosphate in the cytosol. Phosphoribosylaminoimidazolesuccinocarboxamide synthase (EC 6.3.2.6), encoded by WP_010705174.1.

Subsystem: Purine and Pyrimidine Biosynthesis